One subsystem of EMBL GEMs Chrysiogenes arsenatis DSM 11915, a genome-scale metabolic model of Chrysiogenes arsenatis DSM 11915: 12 reactions and 14 genes.
The model file names no subsystems; reactions are grouped by the subsystem or pathway that their identifiers have in BiGG, VMH, KEGG or MetaCyc, so a group may be only a fragment of its pathway.

1. Aspartate kinase, EC 2.7.2.4
   L-Aspartate + ATP <=> 4-Phospho-L-aspartate + ADP  (cytosol)
   Genes: WP_027389379.1

2. Aspartate-semialdehyde dehydrogenase, EC 1.2.1.11
   L-Aspartate 4-semialdehyde + NADP+ + Phosphate <=> 4-Phospho-L-aspartate + H+ + NADPH  (cytosol)
   Genes: WP_027388925.1

3. L-allo-threonine dehydrogenase, EC 1.1.1.381
   L-Allo-threonine + NADP+ <=> L-2-Amino-3-oxobutanoate + H+ + NADPH  (cytosol)
   Genes: WP_027389980.1

4. Homoserine dehydrogenase (NADPH), EC 1.1.1.3
   L-Homoserine + NADP+ <=> L-Aspartate 4-semialdehyde + H+ + NADPH  (cytosol)
   Genes: WP_027389382.1

5. Dihydrodipicolinate synthase
   L-Aspartate 4-semialdehyde + Pyruvate => 2,3-Dihydrodipicolinate + H+ + 2 H2O  (cytosol)
   Genes: WP_027390631.1

6. Dihydrodipicolinate reductase (NADPH), EC 1.3.1.26
   2,3-Dihydrodipicolinate + H+ + NADPH => NADP+ + 2,3,4,5-Tetrahydrodipicolinate  (cytosol)
   Genes: WP_027390630.1

7. Tetrahydrodipicolinate succinylase, EC 2.3.1.117
   H2O + Succinyl-CoA + 2,3,4,5-Tetrahydrodipicolinate => CoA + N-Succinyl-2-L-amino-6-oxoheptanedioate  (cytosol)
   Genes: WP_027389609.1 or WP_027390802.1

8. Succinyldiaminopimelate transaminase, EC 2.6.1.17
   2-Oxoglutarate + N-Succinyl-LL-2,6-diaminoheptanedioate <=> L-Glutamate + N-Succinyl-2-L-amino-6-oxoheptanedioate  (cytosol)
   Genes: WP_027389610.1 or WP_027390359.1

9. Succinyl-diaminopimelate desuccinylase, EC 3.5.1.18
   H2O + N-Succinyl-LL-2,6-diaminoheptanedioate => LL-2,6-Diaminoheptanedioate + Succinate  (cytosol)
   Genes: WP_027389611.1

10. Diaminopimelate epimerase, EC 5.1.1.7
   LL-2,6-Diaminoheptanedioate <=> Meso-2,6-Diaminoheptanedioate  (cytosol)
   Genes: WP_027390632.1

11. Diaminopimelate decarboxylase, EC 4.1.1.20
   Meso-2,6-Diaminoheptanedioate + H+ => CO2 + L-Lysine  (cytosol)
   Genes: WP_027390633.1

12. Threonine synthase, EC 4.2.3.1
   H2O + O-Phospho-L-homoserine => Phosphate + L-Threonine  (cytosol)
   Genes: WP_027389381.1

Genes: WP_027388925.1, WP_027389379.1, WP_027389980.1, WP_027390633.1, WP_027390632.1, WP_027390630.1, WP_027390631.1, WP_027389382.1, WP_027389611.1, WP_027389610.1, WP_027390359.1, WP_027389609.1, WP_027390802.1, WP_027389381.1

Subsystem: Threonine and Lysine Metabolism